Organism: Brassica oleracea
Source: MapMan bin assignment (PLAZA 5.0)

ATL-subclass (124):
BolC3t18101H, BolC7t44605H, BolC7t45824H, BolC2t09121H, BolC5t33382H, BolC9t57155H, BolC7t40954H, BolC3t20112H, BolC6t35525H, BolC6t35523H, BolC8t51325H, BolC6t36384H, BolC3t14716H, BolC1t00305H, BolC6t36231H, BolC3t20314H, BolC9t59773H, BolC7t46541H, BolC3t17270H, BolC7t46415H, BolC2t11878H, BolC3t13472H, BolC5t33407H, BolC2t08998H, BolC9t59476H,
BolC8t47238H, BolC1t00848H, BolC2t09029H, BolC3t15748H, BolC8t51118H, BolC6t38331H, BolC9t59905H, BolC7t40549H, BolC4t21671H, BolC5t30640H, BolC1t04504H, BolC6t37099H, BolC1t05825H, BolC2t08999H, BolC7t44603H, BolC7t46128H, BolC1t00333H, BolC8t51246H, BolC8t51245H, BolC9t55737H, BolC8t48778H, BolC3t16422H, BolC8t52758H, BolC3t16320H, BolC4t22970H,
BolC2t09391H, BolC6t38007H, BolC2t09006H, BolC9t53502H, BolC7t42234H, BolC4t22969H, BolC5t33406H, BolC9t59777H, BolC2t09002H, BolC7t40805H, BolC5t29035H, BolC1t05706H, BolC1t01137H, BolC5t30857H, BolC1t04735H, BolC5t33717H, BolC3t18129H, BolC4t27917H, BolC3t18072H, BolC9t59775H, BolC8t49667H, BolC5t34859H, BolC7t42640H, BolC4t28464H, BolC4t21797H,
BolC5t31009H, BolC1t04503H, BolC9t54313H, BolC7t46562H, BolC1t01848H, BolC5t33114H, BolC6t39885H, BolC6t39711H, BolC1t01139H, BolC5t31910H, BolC8t48327H, BolC6t38607H, BolC8t51794H, BolC6t35526H, BolC6t36707H, BolC8t49862H, BolC4t21986H, BolC7t45435H, BolC8t51223H, BolC4t27821H, BolC3t16957H, BolC4t21988H, BolC8t47240H, BolC7t40986H, BolC7t43537H,
BolC3t17119H, BolC1t04734H, BolC1t04732H, BolC9t56573H, BolC2t08011H, BolC3t20948H, BolC4t26284H, BolC3t14718H, BolC7t43132H, BolC4t27971H, BolC6t37823H, BolC7t46245H, BolC9t54095H, BolC4t21985H, BolC6t39684H, BolC3t17284H, BolC1t01021H, BolC2t05990H, BolC4t28771H, BolC9t59866H, BolC2t10283H, BolC6t40086H, BolC4t22922H, BolC4t28465H

BTL-subclass (25):
BolC1t02151H BolC1t04375H BolC2t07342H BolC3t13809H BolC3t14013H BolC3t15016H BolC3t15107H BolC3t17365H BolC3t19350H BolC3t21302H BolC3t21590H BolC4t21873H BolC4t22398H BolC4t25209H BolC4t28249H BolC5t33196H BolC5t34115H BolC6t35647H BolC6t36127H BolC6t36129H BolC6t36811H BolC8t50803H BolC9t53931H BolC9t57622H BolC9t58056H

CTL-subclass (25):
BolC3t14799H BolC6t35975H BolC8t47539H BolSC21t60301H BolC9t57035H BolC7t41247H BolC2t06417H BolC1t04384H BolC8t49464H BolC4t28072H BolC7t44818H BolC9t55452H BolC6t35259H BolC2t08131H BolC4t24013H BolC4t24514H BolC5t33199H BolC9t59434H BolC9t54163H BolC6t36636H BolC3t17011H BolC6t38499H BolC5t33899H BolC7t46314H BolC6t39826H

Subgroup 4 (2):
BolC2t09726H, BolC3t18598H

Subgroup 5 (2):
BolC1t01999H, BolC7t45898H

Subgroup 6 (7):
BolC1t05690H, BolC3t16439H, BolC3t17924H, BolC4t21664H, BolC5t30625H, BolC5t34826H, BolC7t44380H

Subgroup 7 (24):
BolC1t03235H, BolC5t29799H, BolC3t21026H, BolC8t51186H, BolC7t43774H, BolC2t11163H, BolC6t37206H, BolC1t02192H, BolC4t23859H, BolC9t56323H, BolC9t54515H, BolC2t09745H, BolC1t00632H, BolC4t22290H, BolC7t44477H, BolC8t52252H, BolC9t57544H, BolC2t08802H, BolC8t49187H, BolC5t33941H, BolC5t33940H, BolC6t39235H, BolC2t08513H, BolC4t28679H

Subgroup 8 (9):
BolC2t09810H, BolC3t15857H, BolC4t24504H, BolC4t24677H, BolC4t28078H, BolC6t37917H, BolC8t51216H, BolC9t54576H, BolC9t54749H

MapMan bin: Protein homeostasis > ubiquitin-proteasome system > ubiquitin-fold protein conjugation > ubiquitin conjugation (ubiquitylation) > ubiquitin-ligase E3 activities > RING-domain E3 ligase activities > RING-H2-class ligase activities
Identifier: 19.2.2.1.4.3.3
Parent bin: Protein homeostasis > ubiquitin-proteasome system > ubiquitin-fold protein conjugation > ubiquitin conjugation (ubiquitylation) > ubiquitin-ligase E3 activities > RING-domain E3 ligase activities
Child terms with annotated genes: Protein homeostasis > ubiquitin-proteasome system > ubiquitin-fold protein conjugation > ubiquitin conjugation (ubiquitylation) > ubiquitin-ligase E3 activities > RING-domain E3 ligase activities > RING-H2-class ligase activities > ATL-subclass ligase (124); Protein homeostasis > ubiquitin-proteasome system > ubiquitin-fold protein conjugation > ubiquitin conjugation (ubiquitylation) > ubiquitin-ligase E3 activities > RING-domain E3 ligase activities > RING-H2-class ligase activities > BTL-subclass ligase (25); Protein homeostasis > ubiquitin-proteasome system > ubiquitin-fold protein conjugation > ubiquitin conjugation (ubiquitylation) > ubiquitin-ligase E3 activities > RING-domain E3 ligase activities > RING-H2-class ligase activities > CTL-subclass ligase (25); Protein homeostasis > ubiquitin-proteasome system > ubiquitin-fold protein conjugation > ubiquitin conjugation (ubiquitylation) > ubiquitin-ligase E3 activities > RING-domain E3 ligase activities > RING-H2-class ligase activities > ubiquitin protein ligase (BRIZ) (2); Protein homeostasis > ubiquitin-proteasome system > ubiquitin-fold protein conjugation > ubiquitin conjugation (ubiquitylation) > ubiquitin-ligase E3 activities > RING-domain E3 ligase activities > RING-H2-class ligase activities > ubiquitin protein ligase (RIN) (2); Protein homeostasis > ubiquitin-proteasome system > ubiquitin-fold protein conjugation > ubiquitin conjugation (ubiquitylation) > ubiquitin-ligase E3 activities > RING-domain E3 ligase activities > RING-H2-class ligase activities > ubiquitin protein ligase (RFI2) (7); Protein homeostasis > ubiquitin-proteasome system > ubiquitin-fold protein conjugation > ubiquitin conjugation (ubiquitylation) > ubiquitin-ligase E3 activities > RING-domain E3 ligase activities > RING-H2-class ligase activities > ubiquitin protein ligase (RIE1) (24); Protein homeostasis > ubiquitin-proteasome system > ubiquitin-fold protein conjugation > ubiquitin conjugation (ubiquitylation) > ubiquitin-ligase E3 activities > RING-domain E3 ligase activities > RING-H2-class ligase activities > ubiquitin protein ligase (BRH) (9)
